One subsystem of Gut microbiome atlas model msp_0294, a genome-scale metabolic model of Butyrivibrio sp. CAG:318 (metagenomic species pangenome msp_0294): 19 reactions.
The model file names no subsystems; reactions are grouped by the subsystem or pathway that their identifiers have in BiGG, VMH, KEGG or MetaCyc, so a group may be only a fragment of its pathway.

1. 5-Aminolevulinate hydro-lyase(adding 5-aminolevulinate and, EC 4.2.1.24
   2 5-Aminolevulinate => 2 H2O + H+ + Porphobilinogen  (cytosol)

2. Porphobilinogen ammonia-lyase (polymerizing), EC 2.5.1.61, 4.3.1.8
   H2O + 4 Porphobilinogen => 4 NH3 + Hydroxymethylbilane  (cytosol)

3. Hydroxymethylbilane hydro-lyase(cyclizing), EC 4.2.1.75
   Hydroxymethylbilane <=> H2O + UroporphyrinogenIII  (cytosol)

4. Uroporphyrinogen-III carboxy-lyase, EC 4.1.1.37
   4 H+ + UroporphyrinogenIII <=> 4 CO2 + CoproporphyrinogenIII  (cytosol)

5. coproporphyrinogen-III:S-adenosyl-L-methionine, EC 1.3.99.22
   2 S-Adenosyl-L-methionine + CoproporphyrinogenIII <=> 2 CO2 + 2 L-Methionine + ProtoporphyrinogenIX + 2 5'-Deoxyadenosine  (cytosol)

6. (S)-4-Amino-5-oxopentanoate 4,5-aminomutase, EC 5.4.3.8
   5-Aminolevulinate <=> L-Glutamate1-semialdehyde  (cytosol)

7. L-glutamate-semialdehyde: NADP+, EC 1.2.1.70
   NADPH + H+ + L-Glutamyl-tRNA-Glu <=> NADP + L-Glutamate1-semialdehyde + tRNA-Glu  (cytosol)

8. L-Glutamate:tRNA(Glu) ligase (AMP-forming), EC 6.1.1.17, 6.1.1.24
   ATP + L-Glutamate + H+ + tRNA-Glu => PPi + AMP + L-Glutamyl-tRNA-Glu  (cytosol)

9. Nicotinate-nucleotide:dimethylbenzimidazole, EC 2.4.2.21
   Nicotinate ribonucleotide + Dimethylbenzimidazole <=> H+ + Niacin + alpha-Ribazole 5'-phosphate  (cytosol)

10. Uroporphyrinogen I carboxy-lyase, EC 4.1.1.37
   4 H+ + UroporphyrinogenI <=> 4 CO2 + CoproporphyrinogenI  (cytosol)

11. adenosylcobyric acid synthase (glutamine-hydrolysing), EC 6.3.5.10
   4 H2O + 4 ATP + 4 L-Glutamine + Adenosyl cobyrinate diamide <=> 4 ADP + 4 Phosphate + 4 L-Glutamate + 4 H+ + Adenosylcobyric acid  (cytosol)

12. sirohydrochlorin cobalt-lyase, EC 4.99.1.3
   Cobalt-precorrin 2 => 2 H+ + Co2+ + Sirohydrochlorin  (cytosol)

13. chlorophyllide-a:phytyl-diphosphate phytyltransferase, EC 2.5.1.62
   Chlorophyllide + Phytyl diphosphate <=> PPi + Chlorophyll a  (cytosol)

14. rxn07586, EC 3.7.1.12
   H+ + Acetaldehyde + Cobalt-precorrin 5B => H2O + Cobalt-precorrin 5  (cytosol)

15. cob(I)alamin adenosyltransferase, EC 2.5.1.17
   ATP + Cbl <=> Calomide + Triphosphate  (cytosol)

16. ATP:cob(I)yrinic acid-a,c-diamide Cobeta-adenosyltransferase, EC 2.5.1.17
   Triphosphate + Adenosyl cobyrinate diamide => ATP + Cob(I)yrinate diamide  (cytosol)

17. ATP:cobinamide Cobeta-adenosyltransferase, EC 2.5.1.17
   Triphosphate + Adenosyl cobinamide => ATP + Cobinamide  (cytosol)

18. S-Adenosyl-L-methionine:1-precorrin-6Y C5,15-methyltransferase, EC 2.1.1.132
   2 S-Adenosyl-L-methionine + Precorrin 6B <=> CO2 + 2 S-Adenosyl-homocysteine + 2 H+ + Precorrin 8  (cytosol)

19. rxn07588, EC 2.1.1.-, 2.1.1.132
   S-Adenosyl-homocysteine + H+ + Cobalt-precorrin 7 => S-Adenosyl-L-methionine + Cobalt-precorrin 6B  (cytosol)

Subsystem: Porphyrin and chlorophyll metabolism